MapMan bin: RNA processing > organelle machinery > pre-mRNA splicing > plastidial RNA splicing
Species: Brassica rapa
Database: MapMan bin assignment (PLAZA 5.0)
Identifier: 16.11.4.1
Parent bin: RNA processing > organelle machinery > pre-mRNA splicing
Child terms with annotated genes: RNA processing > organelle machinery > pre-mRNA splicing > plastidial RNA splicing > group-II intron splicing (18); RNA processing > organelle machinery > pre-mRNA splicing > plastidial RNA splicing > splicing factor (CFM2) (1); RNA processing > organelle machinery > pre-mRNA splicing > plastidial RNA splicing > splicing factor (CFM3) (2); RNA processing > organelle machinery > pre-mRNA splicing > plastidial RNA splicing > splicing factor (OTP51) (1); RNA processing > organelle machinery > pre-mRNA splicing > plastidial RNA splicing > splicing factor (OTP70) (1); RNA processing > organelle machinery > pre-mRNA splicing > plastidial RNA splicing > splicing factor (HPE1) (1)

RNA processing > organelle machinery > pre-mRNA splicing > plastidial RNA splicing > group-II intron splicing (18):
- BraA01t00139Z
- BraA02t05313Z
- BraA02t08900Z
- BraA06t23875Z
- BraA06t24574Z
- BraA06t25155Z
- BraA06t26606Z
- BraA07t27858Z
- BraA07t29667Z
- BraA07t31219Z
- BraA09t35752Z
- BraA09t35880Z
- BraA09t36220Z
- BraA09t39618Z
- BraA10t44358Z
- BraSC143t45676Z
- BraSC151t45687Z
- BraSC25t45889Z

RNA processing > organelle machinery > pre-mRNA splicing > plastidial RNA splicing > splicing factor (CFM2) (1):
BraA05t23195Z

RNA processing > organelle machinery > pre-mRNA splicing > plastidial RNA splicing > splicing factor (CFM3) (2):
BraA05t21443Z, BraA01t02232Z

RNA processing > organelle machinery > pre-mRNA splicing > plastidial RNA splicing > splicing factor (OTP51) (1):
- BraA07t28289Z

RNA processing > organelle machinery > pre-mRNA splicing > plastidial RNA splicing > splicing factor (OTP70) (1):
BraA01t01611Z

RNA processing > organelle machinery > pre-mRNA splicing > plastidial RNA splicing > splicing factor (HPE1) (1):
BraA07t30751Z
